L-proline degradation into L-glutamate in Pararcticibacter amylolyticus

Class: Amino-acid degradation. Proteins placed by automatic annotation (unreviewed entries).

Sub-pathway: L-glutamate from L-proline
Step 2 of 2: L-glutamate gamma-semialdehyde dehydrogenase (EC 1.2.1.88). Genes: pruA (DDR33_14745, A0A2U2PF78)
  L-glutamate 5-semialdehyde + NAD(+) + H2O = L-glutamate + NADH + 2 H(+) [RHEA:30235]
